Organism: Aegilops tauschii

Inferred computationally, by protein orthology, from the curated rice pathway; names of forms and residue numbers follow that pathway's proteins.

Steps (the source gives no order; links and order are inferred where one step's product is used by another):

Reaction 1: Phosphorylation of FD1
Equation: FD1:CIPK3 => Phosphorylated FD1:CIPK3
Compartment: nucleoplasm
Catalysed by: AET2Gv20196400, protein serine/threonine kinase activity (EC 2.7.11.-)
Where:
  FD1:CIPK3 = complex of AET2Gv20196400, LOC109736339
  Phosphorylated FD1:CIPK3 = complex of AET2Gv20196400, phospho-AET5Gv20764000 (LOC109736339)
  phospho-AET5Gv20764000 (LOC109736339): with phosphorylated residue
Next: step 2

Reaction 2: Release of phosphorylated FD1
Equation: Phosphorylated FD1:CIPK3 => phospho-AET5Gv20764000 (LOC109736339)
Compartment: nucleoplasm
Next: step 5, step 6

Reaction 3: Translocation of Hd3a:14-3-3 tetramer
Equation: Hd3a:GF14C heterotetramer [cytosol] => Hd3a:14-3-3 tetramer [nucleoplasm]
Where:
  Hd3a:GF14C heterotetramer = complex of 2 Ghost homologue of GF14C, 2 LOC109785977
  Hd3a:14-3-3 tetramer = complex of 2 LOC109785977, 2 Ghost homologue of GF14C
Next: step 5, step 6

Reaction 4: Translocation of RFT1:14-3-3 tetramer
Equation: Hd3a:GF14C heterotetramer [cytosol] => Hd3a:14-3-3 tetramer [nucleoplasm]
Next: step 5, step 6

Reaction 5: Formation of FAC (Hd3a:14-3-3:FD1)
Equation: 2 phospho-AET5Gv20764000 (LOC109736339) + Hd3a:14-3-3 tetramer => FAC (Hd3a:14-3-3:FD1)
Compartment: nucleoplasm
Where:
  FAC (Hd3a:14-3-3:FD1) = complex of 2 phospho-AET5Gv20764000 (LOC109736339), Hd3a:14-3-3 tetramer
Next: step 7

Reaction 6: Formation of FAC (RFT1:14-3-3:FD1)
Equation: Hd3a:14-3-3 tetramer + 2 phospho-AET5Gv20764000 (LOC109736339) => FAC (Hd3a:14-3-3:FD1)
Compartment: nucleoplasm
Next: step 7

Reaction 7: Expression of MADS15
Outputs: AET2Gv20590100
Compartment: nucleoplasm
Positive regulators: FAC (Hd3a:14-3-3:FD1)

Reaction 8: Expression of MADS14
Outputs: LOC109783840
Compartment: nucleoplasm

Genes (5): AET2Gv20196400, AET2Gv20590100, LOC109736339, LOC109783840, LOC109785977

Name of the pathway: Transition from vegetative to reproductive shoot apical meristem
Plant Reactome R-ATA-8934257; GO: inflorescence development (GO:0010229)

Part of: Inflorescence development